[NiFe] hydrogenase maturation in Thioclava pacifica DSM 10166

Class: Protein modification. Proteins placed by automatic annotation (unreviewed entries).

Member. Genes: TP2_00210 (A0A074JHK3)
  C-terminal L-cysteinyl-[HypE protein] + carbamoyl phosphate + ATP + H2O = C-terminal S-carboxamide-L-cysteinyl-[HypE protein] + AMP + phosphate + diphosphate + H(+) [RHEA:55636]
